One subsystem of EMBL GEMs Hyphomonas adhaerens MHS 3, a genome-scale metabolic model of Hyphomonas adhaerens MHS 3: 3 reactions and 1 gene.
The model file names no subsystems; reactions are grouped by the subsystem or pathway that their identifiers have in BiGG, VMH, KEGG or MetaCyc, so a group may be only a fragment of its pathway.

1. Benzoylsuccinyl-CoA thiolase
   Coenzyme A + 4 H+ + O-Succinylbenzoyl-CoA ⇌ Succinyl-CoA + Benzoyl-CoA  (cytosol)

2. Succinyl:benzoate CoA transferase
   4 H+ + Succinyl-CoA + Benzoate ⇌ Succinate + Benzoyl-CoA  (cytosol)
   Genes: WP_051596346.1

3. Succinyl:4-hydroxybenzoate CoA transferase
   4-Hydroxybenzoate + Succinyl-CoA ⇌ Succinate + 4 hydroxybenoyl CoA  (cytosol)
   Genes: WP_051596346.1

Subsystem: Aromatic Compound degradation